L-serine biosynthesis in Paludibacter propionicigenes WB4

Class: Amino-acid biosynthesis. Proteins placed by automatic annotation (unreviewed entries).

Sub-pathway: L-serine from 3-phospho-D-glycerate
Step 2 of 3: phosphoserine transaminase (EC 2.6.1.52). Genes: serC (Palpr_1741, E4T586)
  O-phospho-L-serine + 2-oxoglutarate = 3-phosphooxypyruvate + L-glutamate [RHEA:14329]
  4-(phosphooxy)-L-threonine + 2-oxoglutarate = (R)-3-hydroxy-2-oxo-4-phosphooxybutanoate + L-glutamate [RHEA:16573]
Step 3 of 3: phosphoserine phosphatase (EC 3.1.3.3). Genes: Palpr_1201 (E4T3Q4)
  O-phospho-D-serine + H2O = D-serine + phosphate [RHEA:24873]
  O-phospho-L-serine + H2O = L-serine + phosphate [RHEA:21208]
